Organism: Candidatus Enterovibrio altilux. Proteins placed by automatic annotation (unreviewed entries).

Sub-pathway: phosphatidylglycerol from CDP-diacylglycerol
Step 2 of 2: phosphatidylglycerophosphatase (EC 3.1.3.27). Genes: BTN50_0155 (A0A291B6T6)
  a 1,2-diacyl-sn-glycero-3-phospho-(1'-sn-glycero-3'-phosphate) + H2O = a 1,2-diacyl-sn-glycero-3-phospho-(1'-sn-glycerol) + phosphate [RHEA:33751]

Pathway: phosphatidylglycerol biosynthesis (phospholipid metabolism) in Candidatus Enterovibrio altilux.
